Disease: methylmalonic acidemia cblA type
Species: Mus musculus
Database: Rat Genome Database disease ontology annotations
Description: A methylmalonic acidemia characterized by autosomal recessive inheritance, defects in the synthesis of AdoCbl, vitamin B12 therapy responsiveness and that has material basis in homozygous or compound heterozygous mutation in the MMAA gene on chromosome 4q31.
Identifier: DOID:0060742
Synonyms: cblA methylmalonic acidemia; cobalamin A disease; MACA; methylmalonic acidemia cb1A type; methylmalonic acidemia due to methylmalonyl-CoA mutase deficiency; methylmalonic aciduria (cobalamin deficiency) cblA type
Parent terms: is a methylmalonic acidemia
Evidence codes: ISO sequence orthology

Genes annotated directly (1):
- Mmaa (methylmalonic aciduria (cobalamin deficiency) type A): ISO from CTD; ISO from OMIM; ISO from ClinVar PMID:12438653
